Pathway: Naphthalene degradation - Jatrophihabitans cynanchi
KEGG pathway jcy00626
Organism: Jatrophihabitans cynanchi (Prokaryotes > Bacteria > Actinomycetota > Jatrophihabitans)
Genes are placed on KEGG's reference pathway by orthology. The organism may not use every step.
Only part of this genome's gene assignments is listed here.
Class: Metabolism > Xenobiotics biodegradation and metabolism

Reactions
* 1-Hydroxymethylnaphthalene => 1-Naphthaldehyde. 1-Hydroxymethylnaphthalene + NAD+ <=> 1-Naphthaldehyde + NADH + H+ (R06917, EC 1.1.1.1). Catalysed by alcohol dehydrogenase, propanol-preferring: M6B22_02635.
* (2-Naphthyl)methanol => 2-Naphthaldehyde. (2-Naphthyl)methanol + NAD+ <=> 2-Naphthaldehyde + NADH + H+ (R06927, EC 1.1.1.1). Catalysed by alcohol dehydrogenase, propanol-preferring: M6B22_02635.
